Iron-sulfur cluster biosynthesis in Fusarium austroafricanum

Class: Cofactor biosynthesis. Proteins placed by automatic annotation (unreviewed entries).

Other members. Genes: F53441_6285 (A0A8H4KJY1)
